One subsystem of EMBL GEMs Woeseia oceani XK5, a genome-scale metabolic model of Woeseia oceani XK5: 137 reactions and 23 genes.
The model file names no subsystems; reactions are grouped by the subsystem or pathway that their identifiers have in BiGG, VMH, KEGG or MetaCyc, so a group may be only a fragment of its pathway.

- Dodecanoyl-ACP (n-C12:0ACP) + H+ + Phosphate => Acyl carrier protein + Dodecanoly-phosphate (n-C12:0) in the cytosol. Acyl-(acyl carrier protein):phosphate acyltransferase (C12:0), encoded by WP_068615708.1 and WP_082989976.1.
- Dodecanoly-phosphate (n-C12:0) + Glycerol 3-phosphate => 1-dodecanoyl-sn-glycerol 3-phosphate + H+ + Phosphate in the cytosol. Acyl-phosphate:glycerol-3-phosphate acyltransferase (C12:0), encoded by WP_082989840.1.
- 1-dodecanoyl-sn-glycerol 3-phosphate + Dodecanoyl-ACP (n-C12:0ACP) => Acyl carrier protein + 1,2-didodecanoyl-sn-glycerol 3-phosphate in the cytosol. 1-tetradecanoyl-sn-glycerol 3-phosphate O-acyltransferase (n-C12:0) (EC 2.3.1.51), encoded by WP_068619665.1.
- CTP + H+ + 1,2-didodecanoyl-sn-glycerol 3-phosphate => CDP-1,2-didodecanoylglycerol + Diphosphate in the cytosol. CDP-diacylglycerol synthetase (n-C12:0) (EC 2.7.7.41), encoded by WP_082989966.1.
- CDP-1,2-didodecanoylglycerol + Glycerol 3-phosphate => CMP + H+ + Phosphatidylglycerophosphate (didodecanoyl, n-C12:0) in the cytosol. Phosphatidylglycerol synthase (n-C12:0) (EC 2.7.8.5), encoded by WP_068615557.1 or WP_068616250.1.
- H2O + Phosphatidylglycerophosphate (didodecanoyl, n-C12:0) => Phosphatidylglycerol (didodecanoyl, n-C12:0) + Phosphate in the cytosol. Phosphatidylglycerol phosphate phosphatase (n-C14:0) (EC 3.1.3.27), encoded by WP_068614330.1.
- H2O + 1,2-didodecanoyl-sn-glycerol 3-phosphate => 1,2-Diacyl-sn-glycerol (didodecanoyl, n-C12:0) + Phosphate in the cytosol. Phosphatidate phosphatase (n-C12:0), no gene assigned.
- 1,2-Diacyl-sn-glycerol (didodecanoyl, n-C12:0) + ATP => ADP + H+ + 1,2-didodecanoyl-sn-glycerol 3-phosphate in the cytosol. Diacylglycerol kinase (n-C12:0), encoded by WP_068616568.1 or WP_068617736.1.
- Dodecanoly-phosphate (n-C12:0) + H2O => Dodecanoate (n-C12:0) + 2 H+ + Phosphate in the cytosol. Acylphosphatase (C12:0), encoded by WP_068616241.1.
- 2-Acyl-sn-glycero-3-phosphoethanolamine (n-C12:0) + ATP + Dodecanoate (n-C12:0) => AMP + Phosphatidylethanolamine (didodecanoyl, n-C12:0) + Diphosphate in the cytosol. 2-acyl-glycerophospho-ethanolamine acyltransferase (n-C12:0), encoded by WP_068616502.1.
- H+ + Myristoyl-ACP (n-C14:0ACP) + Phosphate => Acyl carrier protein + Tetradecanoyl-phosphate (n-C14:0) in the cytosol. Acyl-(acyl carrier protein):phosphate acyltransferase (C14:0), encoded by WP_068615708.1 and WP_082989976.1.
- Glycerol 3-phosphate + Tetradecanoyl-phosphate (n-C14:0) => 1-tetradecanoyl-sn-glycerol 3-phosphate + H+ + Phosphate in the cytosol. Acyl-phosphate:glycerol-3-phosphate acyltransferase (C14:0), encoded by WP_082989840.1.
- 1-tetradecanoyl-sn-glycerol 3-phosphate + Myristoyl-ACP (n-C14:0ACP) => Acyl carrier protein + 1,2-ditetradecanoyl-sn-glycerol 3-phosphate in the cytosol. 1-tetradecanoyl-sn-glycerol 3-phosphate O-acyltransferase (n-C14:0) (EC 2.3.1.51), encoded by WP_068619665.1.
- CTP + H+ + 1,2-ditetradecanoyl-sn-glycerol 3-phosphate => CDP-1,2-ditetradecanoylglycerol + Diphosphate in the cytosol. CDP-diacylglycerol synthetase (n-C14:0) (EC 2.7.7.41), encoded by WP_082989966.1.
- CDP-1,2-ditetradecanoylglycerol + Glycerol 3-phosphate => CMP + H+ + Phosphatidylglycerophosphate (ditetradecanoyl, n-C14:0) in the cytosol. Phosphatidylglycerol synthase (n-C14:0), encoded by WP_068615557.1 or WP_068616250.1.
- H2O + Phosphatidylglycerophosphate (ditetradecanoyl, n-C14:0) => Phosphatidylglycerol (ditetradecanoyl, n-C14:0) + Phosphate in the cytosol. Phosphatidylglycerol phosphate phosphatase (n-C14:0), encoded by WP_068614330.1.
- H2O + Tetradecanoyl-phosphate (n-C14:0) => 2 H+ + Phosphate + Tetradecanoate (n-C14:0) in the cytosol. Acylphosphatase (C14:0), encoded by WP_068616241.1.
- 2-Acyl-sn-glycero-3-phosphoethanolamine (n-C14:0) + ATP + Tetradecanoate (n-C14:0) => AMP + Phosphatidylethanolamine (ditetradecanoyl, n-C14:0) + Diphosphate in the cytosol. 2-acyl-glycerophospho-ethanolamine acyltransferase (n-C14:0), encoded by WP_068616502.1.
- H+ + Phosphate + Cis-tetradec-7-enoyl-[acyl-carrier protein] (n-C14:1) => Acyl carrier protein + Tetradecanoyl-phosphate (n-C14:1) in the cytosol. Acyl-(acyl carrier protein):phosphate acyltransferase (C14:1), encoded by WP_068615708.1 and WP_082989976.1.
- Glycerol 3-phosphate + Tetradecanoyl-phosphate (n-C14:1) => 1-tetradec-7-enoyl-sn-glycerol 3-phosphate + H+ + Phosphate in the cytosol. Acyl-phosphate:glycerol-3-phosphate acyltransferase (C14:1), encoded by WP_082989840.1.
- 1-tetradec-7-enoyl-sn-glycerol 3-phosphate + Cis-tetradec-7-enoyl-[acyl-carrier protein] (n-C14:1) => Acyl carrier protein + 1,2-ditetradec-7-enoyl-sn-glycerol 3-phosphate in the cytosol. 1-tetradec-7-enoyl-sn-glycerol 3-phosphate O-acyltransferase (n-C14:1) (EC 2.3.1.51), encoded by WP_068619665.1.
- CTP + H+ + 1,2-ditetradec-7-enoyl-sn-glycerol 3-phosphate => CDP-1,2-ditetradec-7-enoylglycerol + Diphosphate in the cytosol. CDP-diacylglycerol synthetase (n-C14:1) (EC 2.7.7.41), encoded by WP_082989966.1.
- CDP-1,2-ditetradec-7-enoylglycerol + Glycerol 3-phosphate => CMP + H+ + Phosphatidylglycerophosphate (ditetradec-7-enoyl, n-C14:1) in the cytosol. Phosphatidylglycerol synthase (n-C14:1), encoded by WP_068615557.1 or WP_068616250.1.
- H2O + Phosphatidylglycerophosphate (ditetradec-7-enoyl, n-C14:1) => Phosphatidylglycerol (ditetradec-7-enoyl, n-C14:1) + Phosphate in the cytosol. Phosphatidylglycerol phosphate phosphatase (n-C14:1), encoded by WP_068614330.1.
- H2O + Tetradecanoyl-phosphate (n-C14:1) => 2 H+ + Phosphate + Tetradecenoate (n-C14:1) in the cytosol. Acylphosphatase (C14:1), encoded by WP_068616241.1.
- 2-Acyl-sn-glycero-3-phosphoethanolamine (n-C14:1) + ATP + Tetradecenoate (n-C14:1) => AMP + Phosphatidylethanolamine (ditetradec-7-enoyl, n-C14:1) + Diphosphate in the cytosol. 2-acyl-glycerophospho-ethanolamine acyltransferase (n-C14:1), encoded by WP_068616502.1.
- H+ + Palmitoyl-ACP (n-C16:0ACP) + Phosphate => Acyl carrier protein + Hexadecanoyl-phosphate (n-C16:0) in the cytosol. Acyl-(acyl carrier protein):phosphate acyltransferase (C16:0), encoded by WP_068615708.1 and WP_082989976.1.
- Glycerol 3-phosphate + Hexadecanoyl-phosphate (n-C16:0) => 1-hexadecanoyl-sn-glycerol 3-phosphate + H+ + Phosphate in the cytosol. Acyl-phosphate:glycerol-3-phosphate acyltransferase (C16:0), encoded by WP_082989840.1.
- 1-hexadecanoyl-sn-glycerol 3-phosphate + Palmitoyl-ACP (n-C16:0ACP) => Acyl carrier protein + 1,2-dihexadecanoyl-sn-glycerol 3-phosphate in the cytosol. 1-hexadecanoyl-sn-glycerol 3-phosphate O-acyltransferase (n-C16:0) (EC 2.3.1.51), encoded by WP_068615985.1 or WP_068619665.1 or WP_082989904.1.
- CTP + H+ + 1,2-dihexadecanoyl-sn-glycerol 3-phosphate => CDP-1,2-dihexadecanoylglycerol + Diphosphate in the cytosol. CDP-diacylglycerol synthetase (n-C16:0) (EC 2.7.7.41), encoded by WP_082989966.1.
- CDP-1,2-dihexadecanoylglycerol + Glycerol 3-phosphate => CMP + H+ + Phosphatidylglycerophosphate (dihexadecanoyl, n-C16:0) in the cytosol. Phosphatidylglycerol synthase (n-C16:0) (EC 2.7.8.5), encoded by WP_068615557.1 or WP_068616250.1.
- H2O + Phosphatidylglycerophosphate (dihexadecanoyl, n-C16:0) => Phosphatidylglycerol (dihexadecanoyl, n-C16:0) + Phosphate in the cytosol. Phosphatidylglycerol phosphate phosphatase (n-C16:0) (EC 3.1.3.27), encoded by WP_068614330.1.
- CDP-1,2-dihexadecanoylglycerol + L-Serine => CMP + H+ + Phosphatidylserine (dihexadecanoyl, n-C16:0) in the cytosol. Phosphatidylserine syntase (n-C16:0) (EC 2.7.8.8), no gene assigned.
- H+ + Phosphatidylserine (dihexadecanoyl, n-C16:0) => CO2 + Phosphatidylethanolamine (dihexadecanoyl, n-C16:0) in the cytosol. Phosphatidylserine decarboxylase (n-C16:0) (EC 4.1.1.65), encoded by WP_082989914.1.
- H2O + Hexadecanoyl-phosphate (n-C16:0) => 2 H+ + Hexadecanoate (n-C16:0) + Phosphate in the cytosol. Acylphosphatase (C16:0), encoded by WP_068616241.1.
- 2-Acyl-sn-glycero-3-phosphoethanolamine (n-C16:0) + ATP + Hexadecanoate (n-C16:0) => AMP + Phosphatidylethanolamine (dihexadecanoyl, n-C16:0) + Diphosphate in the cytosol. 2-acyl-glycerophospho-ethanolamine acyltransferase (n-C16:0) (EC 2.3.1.40), encoded by WP_068616502.1.
- H+ + Cis-hexadec-9-enoyl-[acyl-carrier protein] (n-C16:1) + Phosphate => Acyl carrier protein + Hexadecanoyl-phosphate (n-C16:1) in the cytosol. Acyl-(acyl carrier protein):phosphate acyltransferase (C16:1), encoded by WP_068615708.1 and WP_082989976.1.
- Glycerol 3-phosphate + Hexadecanoyl-phosphate (n-C16:1) => 1-hexadec-9-enoyl-sn-glycerol 3-phosphate + H+ + Phosphate in the cytosol. Acyl-phosphate:glycerol-3-phosphate acyltransferase (C16:1), encoded by WP_082989840.1.
- 1-hexadec-9-enoyl-sn-glycerol 3-phosphate + Cis-hexadec-9-enoyl-[acyl-carrier protein] (n-C16:1) => Acyl carrier protein + 1,2-dihexadec-9-enoyl-sn-glycerol 3-phosphate in the cytosol. 1-hexadec-7-enoyl-sn-glycerol 3-phosphate O-acyltransferase (n-C16:1) (EC 2.3.1.51), encoded by WP_068619665.1.
- CTP + H+ + 1,2-dihexadec-9-enoyl-sn-glycerol 3-phosphate => CDP-1,2-dihexadec-9-enoylglycerol + Diphosphate in the cytosol. CDP-diacylglycerol synthetase (n-C16:1) (EC 2.7.7.41), encoded by WP_082989966.1.
- CDP-1,2-dihexadec-9-enoylglycerol + Glycerol 3-phosphate => CMP + H+ + Phosphatidylglycerophosphate (dihexadec-9-enoyl, n-C16:1) in the cytosol. Phosphatidylglycerol synthase (n-C16:1) (EC 2.7.8.5), encoded by WP_068615557.1 or WP_068616250.1.
- H2O + Phosphatidylglycerophosphate (dihexadec-9-enoyl, n-C16:1) => Phosphatidylglycerol (dihexadec-9-enoyl, n-C16:1) + Phosphate in the cytosol. Phosphatidylglycerol phosphate phosphatase (n-C16:1) (EC 3.1.3.27), encoded by WP_068614330.1.
- H2O + 1,2-dihexadec-9-enoyl-sn-glycerol 3-phosphate => 1,2-Diacyl-sn-glycerol (dihexadec-9-enoyl, n-C16:1) + Phosphate in the cytosol. Phosphatidate phosphatase (n-C16:1), no gene assigned.
- 1,2-Diacyl-sn-glycerol (dihexadec-9-enoyl, n-C16:1) + ATP => ADP + H+ + 1,2-dihexadec-9-enoyl-sn-glycerol 3-phosphate in the cytosol. Diacylglycerol kinase (n-C16:1), encoded by WP_068616568.1 or WP_068617736.1.
- H2O + Hexadecanoyl-phosphate (n-C16:1) => 2 H+ + Hexadecenoate (n-C16:1) + Phosphate in the cytosol. Acylphosphatase (C16:1), encoded by WP_068616241.1.
- 2-Acyl-sn-glycero-3-phosphoethanolamine (n-C16:1) + ATP + Hexadecenoate (n-C16:1) => AMP + Phosphatidylethanolamine (dihexadec-9enoyl, n-C16:1) + Diphosphate in the cytosol. 2-acyl-glycerophospho-ethanolamine acyltransferase (n-C16:1), encoded by WP_068616502.1.
- H+ + Octadecanoyl-ACP (n-C18:0ACP) + Phosphate => Acyl carrier protein + Octadecanoyl-phosphate (n-C18:0) in the cytosol. Acyl-(acyl carrier protein):phosphate acyltransferase (C18:0), encoded by WP_068615708.1 and WP_082989976.1.
- Glycerol 3-phosphate + Octadecanoyl-phosphate (n-C18:0) => 1-octadecanoyl-sn-glycerol 3-phosphate + H+ + Phosphate in the cytosol. Acyl-phosphate:glycerol-3-phosphate acyltransferase (C18:0), encoded by WP_082989840.1.
- 1-octadecanoyl-sn-glycerol 3-phosphate + Octadecanoyl-ACP (n-C18:0ACP) => Acyl carrier protein + 1,2-dioctadecanoyl-sn-glycerol 3-phosphate in the cytosol. 1-octadecanoyl-sn-glycerol 3-phosphate O-acyltransferase (n-C18:0) (EC 2.3.1.51), encoded by WP_068619665.1.
- CTP + H+ + 1,2-dioctadecanoyl-sn-glycerol 3-phosphate => CDP-1,2-dioctadecanoylglycerol + Diphosphate in the cytosol. CDP-diacylglycerol synthetase (n-C18:0) (EC 2.7.7.41), encoded by WP_082989966.1.
- CDP-1,2-dioctadecanoylglycerol + Glycerol 3-phosphate => CMP + H+ + Phosphatidylglycerophosphate (dioctadecanoyl, n-C18:0) in the cytosol. Phosphatidylglycerol synthase (n-C18:0) (EC 2.7.8.5), encoded by WP_068615557.1 or WP_068616250.1.
- H2O + Phosphatidylglycerophosphate (dioctadecanoyl, n-C18:0) => Phosphatidylglycerol (dioctadecanoyl, n-C18:0) + Phosphate in the cytosol. Phosphatidylglycerol phosphate phosphatase (n-C18:0) (EC 3.1.3.27), encoded by WP_068614330.1.
- CDP-1,2-dioctadecanoylglycerol + L-Serine => CMP + H+ + Phosphatidylserine (dioctadecanoyl, n-C18:0) in the cytosol. Phosphatidylserine syntase (n-C18:0) (EC 2.7.8.8), no gene assigned.
- H+ + Phosphatidylserine (dioctadecanoyl, n-C18:0) => CO2 + Phosphatidylethanolamine (dioctadecanoyl, n-C18:0) in the cytosol. Phosphatidylserine decarboxylase (n-C18:0) (EC 4.1.1.65), encoded by WP_082989914.1.
- H2O + Octadecanoyl-phosphate (n-C18:0) => 2 H+ + Octadecanoate (n-C18:0) + Phosphate in the cytosol. Acylphosphatase (C18:0), encoded by WP_068616241.1.
- 2-Acyl-sn-glycero-3-phosphoethanolamine (n-C18:0) + ATP + Octadecanoate (n-C18:0) => AMP + Phosphatidylethanolamine (dioctadecanoyl, n-C18:0) + Diphosphate in the cytosol. 2-acyl-glycerophospho-ethanolamine acyltransferase (n-C18:0) (EC 2.3.1.40), encoded by WP_068616502.1.
- H+ + Cis-octadec-11-enoyl-[acyl-carrier protein] (n-C18:1) + Phosphate => Acyl carrier protein + Octadecanoyl-phosphate (n-C18:1) in the cytosol. Acyl-(acyl carrier protein):phosphate acyltransferase (C18:1), encoded by WP_068615708.1 and WP_082989976.1.
- Glycerol 3-phosphate + Octadecanoyl-phosphate (n-C18:1) => 1-octadec-11-enoyl-sn-glycerol 3-phosphate + H+ + Phosphate in the cytosol. Acyl-phosphate:glycerol-3-phosphate acyltransferase (C18:1), encoded by WP_082989840.1.
- 1-octadec-11-enoyl-sn-glycerol 3-phosphate + Cis-octadec-11-enoyl-[acyl-carrier protein] (n-C18:1) => Acyl carrier protein + 1,2-dioctadec-11-enoyl-sn-glycerol 3-phosphate in the cytosol. 1-octadec-7-enoyl-sn-glycerol 3-phosphate O-acyltransferase (n-C18:1) (EC 2.3.1.51), encoded by WP_068619665.1.
- CTP + H+ + 1,2-dioctadec-11-enoyl-sn-glycerol 3-phosphate => CDP-1,2-dioctadec-11-enoylglycerol + Diphosphate in the cytosol. CDP-diacylglycerol synthetase (n-C18:1) (EC 2.7.7.41), encoded by WP_082989966.1.
- CDP-1,2-dioctadec-11-enoylglycerol + Glycerol 3-phosphate => CMP + H+ + Phosphatidylglycerophosphate (dioctadec-11-enoyl, n-C18:1) in the cytosol. Phosphatidylglycerol synthase (n-C18:1) (EC 2.7.8.5), encoded by WP_068615557.1 or WP_068616250.1.
- H2O + Phosphatidylglycerophosphate (dioctadec-11-enoyl, n-C18:1) => Phosphatidylglycerol (dioctadec-11-enoyl, n-C18:1) + Phosphate in the cytosol. Phosphatidylglycerol phosphate phosphatase (n-C18:1) (EC 3.1.3.27), encoded by WP_068614330.1.
- H2O + 1,2-dioctadec-11-enoyl-sn-glycerol 3-phosphate => 1,2-Diacyl-sn-glycerol (dioctadec-11-enoyl, n-C18:1) + Phosphate in the cytosol. Phosphatidate phosphatase (n-C18:1), no gene assigned.
- 1,2-Diacyl-sn-glycerol (dioctadec-11-enoyl, n-C18:1) + ATP => ADP + H+ + 1,2-dioctadec-11-enoyl-sn-glycerol 3-phosphate in the cytosol. Diacylglycerol kinase (n-C18:1), encoded by WP_068616568.1 or WP_068617736.1.
- H2O + Octadecanoyl-phosphate (n-C18:1) => 2 H+ + Octadecenoate (n-C18:1) + Phosphate in the cytosol. Acylphosphatase (C18:1), encoded by WP_068616241.1.
- 2-Acyl-sn-glycero-3-phosphoethanolamine (n-C18:1) + ATP + Octadecenoate (n-C18:1) => AMP + Phosphatidylethanolamine (dioctadec-11-enoyl, n-C18:1) + Diphosphate in the cytosol. 2-acyl-glycerophospho-ethanolamine acyltransferase (n-C18:1), encoded by WP_068616502.1.
- Sn-Glycero-3-phosphocholine + H2O => Choline + Glycerol 3-phosphate + H+ in the periplasm. Glycerophosphodiester phosphodiesterase (Glycerophosphocholine) (EC 3.1.4.46), encoded by WP_082990012.1.
- Glycerophosphoserine + H2O => Glycerol 3-phosphate + H+ + L-Serine in the cytosol. Glycerophosphodiester phosphodiesterase (Glycerophosphoserine) (EC 3.1.4.46), encoded by WP_082990012.1.
- Dodecanoyl-ACP (n-C12:0ACP) + Glycerol 3-phosphate => 1-dodecanoyl-sn-glycerol 3-phosphate + Acyl carrier protein in the cytosol. Glycerol-3-phosphate acyltransferase (C12:0) (EC 2.3.1.15), encoded by WP_068617480.1.
- Glycerol 3-phosphate + Palmitoyl-ACP (n-C16:0ACP) => 1-hexadecanoyl-sn-glycerol 3-phosphate + Acyl carrier protein in the cytosol. Glycerol-3-phosphate acyltransferase (C16:0) (EC 2.3.1.15), encoded by WP_068617480.1 or WP_082989840.1.
- Glycerol 3-phosphate + Cis-hexadec-9-enoyl-[acyl-carrier protein] (n-C16:1) => 1-hexadec-9-enoyl-sn-glycerol 3-phosphate + Acyl carrier protein in the cytosol. Glycerol-3-phosphate acyltransferase (C16:1) (EC 2.3.1.15), encoded by WP_068617480.1 or WP_082989840.1.
- Glycerol 3-phosphate + Octadecanoyl-ACP (n-C18:0ACP) => 1-octadecanoyl-sn-glycerol 3-phosphate + Acyl carrier protein in the cytosol. Glycerol-3-phosphate acyltransferase (C18:0) (EC 2.3.1.15), encoded by WP_068617480.1 or WP_082989840.1.
- Glycerol 3-phosphate + Cis-octadec-11-enoyl-[acyl-carrier protein] (n-C18:1) => 1-octadec-11-enoyl-sn-glycerol 3-phosphate + Acyl carrier protein in the cytosol. Glycerol-3-phosphate acyltransferase (C18:1) (EC 2.3.1.15), encoded by WP_068617480.1 or WP_082989840.1.
- Glycerol 3-phosphate + Nicotinamide adenine dinucleotide <=> Dihydroxyacetone phosphate + H+ + Nicotinamide adenine dinucleotide - reduced in the cytosol. Glycerol-3-phosphate dehydrogenase (NAD) (EC 1.1.1.94), encoded by WP_068613300.1.
- Dihydroxyacetone phosphate + H+ + Nicotinamide adenine dinucleotide phosphate - reduced => Glycerol 3-phosphate + Nicotinamide adenine dinucleotide phosphate in the cytosol. Glycerol-3-phosphate dehydrogenase (NADP) (EC 1.1.1.94), encoded by WP_068618608.1.
- Glycerophosphoserine + H2O => Glycerol 3-phosphate + H+ + L-Serine in the periplasm. Glycerophosphodiester phosphodiesterase (Glycerophosphoserine) (EC 3.1.4.46), encoded by WP_082990012.1.
- Glycerophosphoglycerol + H2O => Glycerol + Glycerol 3-phosphate + H+ in the cytosol. Glycerophosphodiester phosphodiesterase (Glycerophosphoglycerol) (EC 3.1.4.46), encoded by WP_082990012.1.
- Sn-Glycero-3-phospho-1-inositol + H2O => Glycerol 3-phosphate + H+ + Myo-Inositol in the cytosol. Glycerophosphodiester phosphodiesterase (Glycerophosphoinositol) (EC 3.1.4.44), encoded by WP_082990012.1.
- Sn-Glycero-3-phospho-1-inositol + H2O => Glycerol 3-phosphate + H+ + Myo-Inositol in the periplasm. Glycerophosphodiester phosphodiesterase (Glycerophosphoinositol) (EC 3.1.4.44), encoded by WP_082990012.1.
- 2-Acyl-sn-glycero-3-phosphoethanolamine (n-C16:0) + H2O => Sn-Glycero-3-phosphoethanolamine + H+ + Hexadecanoate (n-C16:0) in the cytosol. Lysophospholipase L2 (2-acylglycerophosphoethanolamine, n-C16:0) (EC 3.1.1.5), encoded by WP_082989837.1.
- Sn-Glycero-3-phosphoethanolamine + H2O => Ethanolamine + Glycerol 3-phosphate + H+ in the cytosol. Glycerophosphodiester phosphodiesterase (Glycerophosphoethanolamine) (EC 3.1.4.46), encoded by WP_082990012.1.
- 2-Acyl-sn-glycero-3-phosphoethanolamine (n-C18:0) + H2O => Sn-Glycero-3-phosphoethanolamine + H+ + Octadecanoate (n-C18:0) in the cytosol. Lysophospholipase L2 (2-acylglycerophosphoethanolamine, n-C18:0) (EC 3.1.1.5), encoded by WP_082989837.1.
- H2O + Phosphatidylglycerophosphate (didodecanoyl, n-C12:0) => Phosphatidylglycerol (didodecanoyl, n-C12:0) + Phosphate in the periplasm. Phosphatidylglycerol phosphate phosphatase (periplasm, n-C14:0) (EC 3.1.3.27), encoded by WP_068614330.1.
- 2 Phosphatidylglycerol (didodecanoyl, n-C12:0) <=> Cardiolipin (tetradodecanoyl, n-C12:0) + Glycerol in the periplasm. Cardiolipin synthase (periplasmic, n-C12:0), encoded by WP_068611705.1 or WP_082990224.1.
- Cardiolipin (tetradodecanoyl, n-C12:0) + H2O => H+ + 1,2-didodecanoyl-sn-glycerol 3-phosphate + Phosphatidylglycerol (didodecanoyl, n-C12:0) in the periplasm. Cardiolipin hydrolase (periplasm, n-C12:0), no gene assigned.
- H2O + 1,2-didodecanoyl-sn-glycerol 3-phosphate => 1-dodecanoyl-sn-glycerol 3-phosphate + Dodecanoate (n-C12:0) + H+ in the periplasm. Phospholipase A2 (phosphatidate, n-C12:0) (periplasm) (EC 3.1.1.4), no gene assigned.
- 1-dodecanoyl-sn-glycerol 3-phosphate + H2O => Dodecanoate (n-C12:0) + Glycerol 3-phosphate + H+ in the periplasm. Lysophospholipase L1 (2-acylglycerophosphotidate, n-C12:0) (periplasm) (EC 3.1.1.5), encoded by WP_068618485.1.
- H2O + Phosphatidylglycerol (didodecanoyl, n-C12:0) => 1-Acyl-sn-glycero-3-phosphoglycerol (n-C12:0) + Dodecanoate (n-C12:0) + H+ in the periplasm. Phospholipase A2 (phosphatidylglycerol, n-C12:0) (periplasm), no gene assigned.
- 1-Acyl-sn-glycero-3-phosphoglycerol (n-C12:0) + H2O => Dodecanoate (n-C12:0) + Glycerophosphoglycerol + H+ in the periplasm. Lysophospholipase L1 (2-acylglycerophosphoglycerol, n-C12:0) (periplasm), encoded by WP_068618485.1.
- Glycerophosphoglycerol + H2O => Glycerol + Glycerol 3-phosphate + H+ in the periplasm. Glycerophosphodiester phosphodiesterase (Glycerophosphoglycerol) (EC 3.1.4.46), encoded by WP_082990012.1.
- 2 Phosphatidylglycerol (ditetradecanoyl, n-C14:0) <=> Cardiolipin (tetratetradecanoyl, n-C14:0) + Glycerol in the periplasm. Cardiolipin synthase (periplasmic, n-C14:0), encoded by WP_068611705.1 or WP_082990224.1.
- Cardiolipin (tetratetradecanoyl, n-C14:0) + H2O => H+ + 1,2-ditetradecanoyl-sn-glycerol 3-phosphate + Phosphatidylglycerol (ditetradecanoyl, n-C14:0) in the periplasm. Cardiolipin hydrolase (periplasm, n-C14:0), no gene assigned.
- H2O + 1,2-ditetradecanoyl-sn-glycerol 3-phosphate => 1-tetradecanoyl-sn-glycerol 3-phosphate + H+ + Tetradecanoate (n-C14:0) in the periplasm. Phospholipase A2 (phosphatidate, n-C14:0) (periplasm) (EC 3.1.1.4), no gene assigned.
- 1-tetradecanoyl-sn-glycerol 3-phosphate + H2O => Glycerol 3-phosphate + H+ + Tetradecanoate (n-C14:0) in the periplasm. Lysophospholipase L1 (2-acylglycerophosphotidate, n-C14:0) (periplasm) (EC 3.1.1.5), encoded by WP_068618485.1.
- H2O + Phosphatidylglycerol (ditetradecanoyl, n-C14:0) => 1-Acyl-sn-glycero-3-phosphoglycerol (n-C14:0) + H+ + Tetradecanoate (n-C14:0) in the periplasm. Phospholipase A2 (phosphatidylglycerol, n-C14:0) (periplasm), no gene assigned.
- 1-Acyl-sn-glycero-3-phosphoglycerol (n-C14:0) + H2O => Glycerophosphoglycerol + H+ + Tetradecanoate (n-C14:0) in the periplasm. Lysophospholipase L1 (2-acylglycerophosphoglycerol, n-C14:0) (periplasm), encoded by WP_068618485.1.
- 2 Phosphatidylglycerol (ditetradec-7-enoyl, n-C14:1) <=> Cardiolipin (tetratetradec-7-enoyl, n-C14:1) + Glycerol in the periplasm. Cardiolipin synthase (periplasmic, n-C14:1), encoded by WP_068611705.1 or WP_082990224.1.
- Cardiolipin (tetratetradec-7-enoyl, n-C14:1) + H2O => H+ + 1,2-ditetradec-7-enoyl-sn-glycerol 3-phosphate + Phosphatidylglycerol (ditetradec-7-enoyl, n-C14:1) in the periplasm. Cardiolipin hydrolase (periplasm, n-C14:1), no gene assigned.
- H2O + 1,2-ditetradec-7-enoyl-sn-glycerol 3-phosphate => 1-tetradec-7-enoyl-sn-glycerol 3-phosphate + H+ + Tetradecenoate (n-C14:1) in the periplasm. Phospholipase A2 (phosphatidate, n-C14:1) (periplasm) (EC 3.1.1.4), no gene assigned.
- 1-tetradec-7-enoyl-sn-glycerol 3-phosphate + H2O => Glycerol 3-phosphate + H+ + Tetradecenoate (n-C14:1) in the periplasm. Lysophospholipase L1 (2-acylglycerophosphotidate, n-C14:1) (periplasm) (EC 3.1.1.5), encoded by WP_068618485.1.
- 2 Phosphatidylglycerol (dihexadecanoyl, n-C16:0) <=> Cardiolipin (tetrahexadecanoyl, n-C16:0) + Glycerol in the periplasm. Cardiolipin synthase (periplasmic, n-C16:0), encoded by WP_068611705.1 or WP_082990224.1.
- Cardiolipin (tetrahexadecanoyl, n-C16:0) + H2O => H+ + 1,2-dihexadecanoyl-sn-glycerol 3-phosphate + Phosphatidylglycerol (dihexadecanoyl, n-C16:0) in the periplasm. Cardiolipin hydrolase (periplasm, n-C16:0), no gene assigned.
- H2O + 1,2-dihexadecanoyl-sn-glycerol 3-phosphate => 1-hexadecanoyl-sn-glycerol 3-phosphate + H+ + Hexadecanoate (n-C16:0) in the periplasm. Phospholipase A2 (phosphatidate, n-C16:0) (periplasm) (EC 3.1.1.4), no gene assigned.
- 1-hexadecanoyl-sn-glycerol 3-phosphate + H2O => Glycerol 3-phosphate + H+ + Hexadecanoate (n-C16:0) in the periplasm. Lysophospholipase L1 (2-acylglycerophosphotidate, n-C16:0) (periplasm) (EC 3.1.1.5), encoded by WP_068618485.1.
- H2O + Phosphatidylglycerol (dihexadecanoyl, n-C16:0) => 1-Acyl-sn-glycero-3-phosphoglycerol (n-C16:0) + H+ + Hexadecanoate (n-C16:0) in the periplasm. Phospholipase A2 (phosphatidylglycerol, n-C16:0) (periplasm), no gene assigned.
- 1-Acyl-sn-glycero-3-phosphoglycerol (n-C16:0) + H2O => Glycerophosphoglycerol + H+ + Hexadecanoate (n-C16:0) in the periplasm. Lysophospholipase L1 (2-acylglycerophosphoglycerol, n-C16:0) (periplasm), encoded by WP_068618485.1.
- 2 Phosphatidylglycerol (dihexadec-9-enoyl, n-C16:1) <=> Cardiolipin (tetrahexadec-9-enoyl, n-C16:1) + Glycerol in the periplasm. Cardiolipin synthase (periplasmic, n-C16:1), encoded by WP_068611705.1 or WP_082990224.1.
- Cardiolipin (tetrahexadec-9-enoyl, n-C16:1) + H2O => H+ + 1,2-dihexadec-9-enoyl-sn-glycerol 3-phosphate + Phosphatidylglycerol (dihexadec-9-enoyl, n-C16:1) in the periplasm. Cardiolipin hydrolase (periplasm, n-C16:1), no gene assigned.
- H2O + 1,2-dihexadec-9-enoyl-sn-glycerol 3-phosphate => 1-hexadec-9-enoyl-sn-glycerol 3-phosphate + H+ + Hexadecenoate (n-C16:1) in the periplasm. Phospholipase A2 (phosphatidate, n-C16:1) (periplasm), no gene assigned.
- 1-hexadec-9-enoyl-sn-glycerol 3-phosphate + H2O => Glycerol 3-phosphate + H+ + Hexadecenoate (n-C16:1) in the periplasm. Lysophospholipase L1 (2-acylglycerophosphotidate, n-C16:1) (periplasm), encoded by WP_068618485.1.
- 2 Phosphatidylglycerol (dioctadecanoyl, n-C18:0) <=> Cardiolipin (tetraoctadecanoyl, n-C18:0) + Glycerol in the periplasm. Cardiolipin synthase (periplasmic, n-C18:0), encoded by WP_068611705.1 or WP_082990224.1.
- Cardiolipin (tetraoctadecanoyl, n-C18:0) + H2O => H+ + 1,2-dioctadecanoyl-sn-glycerol 3-phosphate + Phosphatidylglycerol (dioctadecanoyl, n-C18:0) in the periplasm. Cardiolipin hydrolase (periplasm, n-C18:0), no gene assigned.
- H2O + 1,2-dioctadecanoyl-sn-glycerol 3-phosphate => 1-octadecanoyl-sn-glycerol 3-phosphate + H+ + Octadecanoate (n-C18:0) in the periplasm. Phospholipase A2 (phosphatidate, n-C18:0) (periplasm) (EC 3.1.1.4), no gene assigned.
- 1-octadecanoyl-sn-glycerol 3-phosphate + H2O => Glycerol 3-phosphate + H+ + Octadecanoate (n-C18:0) in the periplasm. Lysophospholipase L1 (2-acylglycerophosphotidate, n-C18:0) (periplasm) (EC 3.1.1.5), encoded by WP_068618485.1.
- H2O + Phosphatidylglycerol (dioctadecanoyl, n-C18:0) => 1-Acyl-sn-glycero-3-phosphoglycerol (n-C18:0) + H+ + Octadecanoate (n-C18:0) in the periplasm. Phospholipase A2 (phosphatidylglycerol, n-C18:0) (periplasm), no gene assigned.
- 1-Acyl-sn-glycero-3-phosphoglycerol (n-C18:0) + H2O => Glycerophosphoglycerol + H+ + Octadecanoate (n-C18:0) in the periplasm. Lysophospholipase L1 (2-acylglycerophosphoglycerol, n-C18:0) (periplasm), encoded by WP_068618485.1.
- 2 Phosphatidylglycerol (dioctadec-11-enoyl, n-C18:1) <=> Cardiolipin (tetraoctadec-11-enoyl, n-C18:1) + Glycerol in the periplasm. Cardiolipin synthase (periplasmic, n-C18:1), encoded by WP_068611705.1 or WP_082990224.1.
- Cardiolipin (tetraoctadec-11-enoyl, n-C18:1) + H2O => H+ + 1,2-dioctadec-11-enoyl-sn-glycerol 3-phosphate + Phosphatidylglycerol (dioctadec-11-enoyl, n-C18:1) in the periplasm. Cardiolipin hydrolase (periplasm, n-C18:1), no gene assigned.
- H2O + 1,2-dioctadec-11-enoyl-sn-glycerol 3-phosphate => 1-octadec-11-enoyl-sn-glycerol 3-phosphate + H+ + Octadecenoate (n-C18:1) in the periplasm. Phospholipase A2 (phosphatidate, n-C18:1) (periplasm), no gene assigned.
- 1-octadec-11-enoyl-sn-glycerol 3-phosphate + H2O => Glycerol 3-phosphate + H+ + Octadecenoate (n-C18:1) in the periplasm. Lysophospholipase L1 (2-acylglycerophosphotidate, n-C18:1) (periplasm), encoded by WP_068618485.1.
- H2O + Phosphatidylglycerol (dioctadec-11-enoyl, n-C18:1) => 1-Acyl-sn-glycero-3-phosphoglycerol (n-C18:1) + H+ + Octadecenoate (n-C18:1) in the periplasm. Phospholipase A2 (phosphatidylglycerol, n-C18:1) (periplasm), no gene assigned.
- 1-Acyl-sn-glycero-3-phosphoglycerol (n-C18:1) + H2O => Glycerophosphoglycerol + H+ + Octadecenoate (n-C18:1) in the periplasm. Lysophospholipase L1 (2-acylglycerophosphoglycerol, n-C18:1) (periplasm), encoded by WP_068618485.1.
- H2O + Phosphatidylglycerophosphate (ditetradecanoyl, n-C14:0) => Phosphatidylglycerol (ditetradecanoyl, n-C14:0) + Phosphate in the periplasm. Phosphatidylglycerol phosphate phosphatase (periplasm, n-C14:0), encoded by WP_068614330.1.
- H2O + Phosphatidylglycerophosphate (ditetradec-7-enoyl, n-C14:1) => Phosphatidylglycerol (ditetradec-7-enoyl, n-C14:1) + Phosphate in the periplasm. Phosphatidylglycerol phosphate phosphatase (periplasm, n-C14:1), encoded by WP_068614330.1.
- H2O + Phosphatidylglycerophosphate (dihexadecanoyl, n-C16:0) => Phosphatidylglycerol (dihexadecanoyl, n-C16:0) + Phosphate in the periplasm. Phosphatidylglycerol phosphate phosphatase (periplasm, n-C16:0) (EC 3.1.3.27), encoded by WP_068614330.1.
- H2O + Phosphatidylglycerophosphate (dihexadec-9-enoyl, n-C16:1) => Phosphatidylglycerol (dihexadec-9-enoyl, n-C16:1) + Phosphate in the periplasm. Phosphatidylglycerol phosphate phosphatase (periplasm, n-C16:1) (EC 3.1.3.27), encoded by WP_068614330.1.
- H2O + Phosphatidylglycerophosphate (dioctadecanoyl, n-C18:0) => Phosphatidylglycerol (dioctadecanoyl, n-C18:0) + Phosphate in the periplasm. Phosphatidylglycerol phosphate phosphatase (periplasm, n-C18:0) (EC 3.1.3.27), encoded by WP_068614330.1.
- H2O + Phosphatidylglycerophosphate (dioctadec-11-enoyl, n-C18:1) => Phosphatidylglycerol (dioctadec-11-enoyl, n-C18:1) + Phosphate in the periplasm. Phosphatidylglycerol phosphate phosphatase (periplasm, n-C18:1) (EC 3.1.3.27), encoded by WP_068614330.1.
- H2O + Phosphatidylethanolamine (didodecanoyl, n-C12:0) => 2-Acyl-sn-glycero-3-phosphoethanolamine (n-C12:0) + Dodecanoate (n-C12:0) + H+ in the periplasm. Phospholipase A1 (phosphatidylethanolamine, n-C12:0) (periplasm), no gene assigned.
- H2O + Phosphatidylethanolamine (ditetradecanoyl, n-C14:0) => 2-Acyl-sn-glycero-3-phosphoethanolamine (n-C14:0) + H+ + Tetradecanoate (n-C14:0) in the periplasm. Phospholipase A1 (phosphatidylethanolamine, n-C14:0) (periplasm), no gene assigned.
- H2O + Phosphatidylethanolamine (ditetradec-7-enoyl, n-C14:1) => 2-Acyl-sn-glycero-3-phosphoethanolamine (n-C14:1) + H+ + Tetradecenoate (n-C14:1) in the periplasm. Phospholipase A1 (phosphatidylethanolamine, n-C14:1) (periplasm), no gene assigned.
- H2O + Phosphatidylethanolamine (dihexadec-9enoyl, n-C16:1) => 2-Acyl-sn-glycero-3-phosphoethanolamine (n-C16:1) + H+ + Hexadecenoate (n-C16:1) in the periplasm. Phospholipase A1 (phosphatidylethanolamine, n-C16:1) (periplasm), no gene assigned.
- H2O + Phosphatidylethanolamine (dioctadecanoyl, n-C18:0) => 2-Acyl-sn-glycero-3-phosphoethanolamine (n-C18:0) + H+ + Octadecanoate (n-C18:0) in the periplasm. Phospholipase A1 (phosphatidylethanolamine, n-C18:0) (periplasm) (EC 3.1.1.32), no gene assigned.
- H2O + Phosphatidylethanolamine (dioctadec-11-enoyl, n-C18:1) => 2-Acyl-sn-glycero-3-phosphoethanolamine (n-C18:1) + H+ + Octadecenoate (n-C18:1) in the periplasm. Phospholipase A1 (phosphatidylethanolamine, n-C18:1) (periplasm), no gene assigned.
- H2O + Phosphatidylethanolamine (dihexadecanoyl, n-C16:0) => 1-Acyl-sn-glycero-3-phosphoethanolamine (n-C16:0) + H+ + Hexadecanoate (n-C16:0) in the periplasm. Phospholipase A2 (phosphatidylethanolamine, n-C16:0) (periplasm), no gene assigned.
- 1-Acyl-sn-glycero-3-phosphoethanolamine (n-C16:0) + H2O => Sn-Glycero-3-phosphoethanolamine + H+ + Hexadecanoate (n-C16:0) in the periplasm. Lysophospholipase L1 (2-acylglycerophosphoethanolamine, n-C16:0) (periplasm), encoded by WP_068618485.1.
- Sn-Glycero-3-phosphoethanolamine + H2O => Ethanolamine + Glycerol 3-phosphate + H+ in the periplasm. Glycerophosphodiester phosphodiesterase (Glycerophosphoethanolamine) (EC 3.1.4.46), encoded by WP_082990012.1.

Subsystem: Glycerophospholipid metabolism